One subsystem of Path2Models BMID000000140638, a genome-scale metabolic model of Nematostella vectensis: 10 reactions and 4 genes.
The model assigns no subsystems; reactions are grouped by the KEGG pathway of their KEGG reaction, so a group may be only a fragment of its pathway. Arrows are two-way because the pipeline did not curate directions.

reaction | equation | compartment | EC | gene rule | PMID
L-threonine ammonia-lyase (2-oxobutanoate-forming) | NH4(+) + 2-oxobutanoate ⇌ L-threonine zwitterion | intracellular | 4.3.1.19 | NEMVE_v1g84834 | -
2,3-Dihydroxy-3-methylbutanoate hydro-lyase | 2,3-dihydroxy-3-methylbutanoate ⇌ H2O + 3-methyl-2-oxobutanoate | intracellular | 4.2.1.9 | NEMVE_v1g239399 | -
L-Valine:2-oxoglutarate aminotransferase | 3-methyl-2-oxobutanoate + L-glutamate ⇌ L-valine zwitterion + 2-oxoglutarate | intracellular | 2.6.1.42, 2.6.1.6 | NEMVE_v1g246094 | -
L-Isoleucine:2-oxoglutarate aminotransferase | 2-oxoglutarate + L-isoleucine zwitterion ⇌ (S)-3-methyl-2-oxovalerate + L-glutamate | intracellular | 2.6.1.42, 2.6.1.67 | NEMVE_v1g246094 | -
(R)-2,3-Dihydroxy-3-methylpentanoate hydro-lyase | H2O + (S)-3-methyl-2-oxovalerate ⇌ (2R,3R)-2,3-dihydroxy-3-methylpentanoate | intracellular | 4.2.1.9 | NEMVE_v1g239399 | -
L-Leucine:2-oxoglutarate aminotransferase | 4-methyl-2-oxopentanoate + L-glutamate ⇌ L-leucine zwitterion + 2-oxoglutarate | intracellular | 2.6.1.42, 2.6.1.6, 2.6.1.67 | NEMVE_v1g246094 | -
L-leucine:NAD+ oxidoreductase (deaminating) | H(+) + NADH(2-) + NH4(+) + 4-methyl-2-oxopentanoate ⇌ L-leucine zwitterion + H2O + NAD(+) | intracellular | 1.4.1.9 | NEMVE_v1g246094 | -
L-Valine:NAD+ oxidoreductase(deaminating) | H(+) + NADH(2-) + NH4(+) + 3-methyl-2-oxobutanoate ⇌ L-valine zwitterion + H2O + NAD(+) | intracellular | 1.4.1.23, 1.4.1.9 | NEMVE_v1g246094 | -
L-Valine:pyruvate aminotransferase | 3-methyl-2-oxobutanoate + L-alanine zwitterion ⇌ L-valine zwitterion + pyruvate | intracellular | 2.6.1.66 | NEMVE_v1g246094 | -
acetyl-CoA:3-methyl-2-oxobutanoate C-acetyltransferase (thioester-hydrolysing, carboxymethyl-forming) | H2O + acetyl-CoA(4-) + 3-methyl-2-oxobutanoate ⇌ H(+) + CoA + (2S)-2-isopropylmalate(2-) | intracellular | 2.3.3.13, 4.1.3.12 | NEMVE_v1g157060 | -

Subsystem: Valine, leucine and isoleucine biosynthesis